UMP biosynthesis via de novo pathway in Oryzias melastigma

Class: Pyrimidine metabolism. Proteins placed by automatic annotation (unreviewed entries).

Sub-pathway: orotate from (S)-dihydroorotate (quinone route)
Step 1 of 1: dihydroorotate dehydrogenase (quinone) (EC 1.3.5.2). Genes: ENSOMEG00000018454.1 (A0A3B3CI90)
  (S)-dihydroorotate + a quinone = orotate + a quinol [RHEA:30187]

Sub-pathway: UMP from orotate
Step 2 of 2: orotidine-5'-phosphate decarboxylase (EC 4.1.1.23). Genes: ENSOMEG00000016459.1 (A0A3B3DNN3)
  orotidine 5'-phosphate + H(+) = UMP + CO2 [RHEA:11596]
